# Protein export - Tribolium castaneum (red flour beetle)
KEGG pathway tca03060
Organism: Tribolium castaneum (red flour beetle) (Eukaryotes > Animals > Insects > Coleoptera)
The steps and any description are KEGG's general ones. This genome's genes are matched to them by orthology.
Class: Genetic Information Processing > Folding, sorting and degradation

## Genes
- OXA1L (656815): mitochondrial inner membrane protein OXA1L [K03217]
- Srp54k (656255): signal recognition particle 54 kDa protein [K03106; EC 3.6.5.4]
- Sec61alpha (658693): protein transport protein Sec61 subunit alpha isoform 2 [K10956]
- Sec61beta (663663): protein transport protein Sec61 subunit beta [K09481]
- 664530: protein transport protein Sec61 subunit gamma [K07342]
- Trp1 (661654): translocation protein SEC62 [K12275]
- Sec63 (660359): translocation protein SEC63 homolog [K09540]
- Hsc70-3 (659147): heat shock 70 kDa protein cognate 3 [K09490; EC 5.6.1.10]
- Srp9 (103312218): signal recognition particle 9 kDa protein [K03109]
- Srp14 (103313852): signal recognition particle 14 kDa protein [K03104]
- Srp72 (662027): signal recognition particle subunit SRP72 [K03108]
- Srp68 (663299): signal recognition particle subunit SRP68 [K03107]
- Srp19 (656245): signal recognition particle 19 kDa protein [K03105]
- SrpRalpha (655093): signal recognition particle receptor subunit alpha homolog [K13431]
- SrpRbeta (660505): signal recognition particle receptor subunit beta [K12272]
- 663452: ATPase ASNA1 homolog [K01551; EC 7.3.2.7, 7.3.-.-]
- 655719: Golgi to ER traffic protein 4 homolog [K23387]
- 655973: ubiquitin-like protein 4A [K23388]
- 655595: large proline-rich protein BAG6 [K23390]
- 660023: small glutamine-rich tetratricopeptide repeat-containing protein alpha [K16365]
- 103312926: tail-anchored protein insertion receptor WRB [K22384]
- 659161: transmembrane protein 208 [K27164]
- Spase12 (660550): signal peptidase complex subunit 1 [K12946; EC 3.4.-.-]
- Spase25 (103313272): probable signal peptidase complex subunit 2 [K12947; EC 3.4.-.-]
- Spase22-23 (663120): signal peptidase complex subunit 3 [K12948; EC 3.4.-.-]
- twr (655258): signal peptidase complex catalytic subunit SEC11A [K13280; EC 3.4.21.89]
- 659005: mitochondrial inner membrane protease subunit 1 [K09647; EC 3.4.21.-]
- 661039: mitochondrial inner membrane protease subunit 2 [K09648; EC 3.4.21.-]
